Organism: Grallaria varia. Proteins placed by automatic annotation (unreviewed entries).

Sub-pathway: isopentenyl diphosphate from (R)-mevalonate
Step 1 of 3: mevalonate kinase (EC 2.7.1.36). Genes: Mvk (GRAVAR_R08217, A0A7K9A288)
  (R)-mevalonate + ATP = (R)-5-phosphomevalonate + ADP + H(+) [RHEA:17065]

Not placed at a step:
Other members. Genes: Pmvk (GRAVAR_R08265, A0A7K8ZK76)

Pathway: isopentenyl diphosphate biosynthesis via mevalonate pathway (isoprenoid biosynthesis) in Grallaria varia.
